# Pyruvate metabolism - Triticum dicoccoides (wild emmer wheat)
KEGG pathway tdc00620
Organism: Triticum dicoccoides (wild emmer wheat) (Eukaryotes > Plants > Monocots > Grass family)
Derived from the reference map by orthology, which does not show that the pathway is active here.
Class: Metabolism > Carbohydrate metabolism

C4-dicarboxylic acid cycle, NADP - malic enzyme type (module M00172, complete in this genome):
1) Phosphoenolpyruvate => Oxaloacetate. Orthophosphate + Oxaloacetate <=> H2O + Phosphoenolpyruvate + CO2 (R00345, EC 4.1.1.31). Catalysed by phosphoenolpyruvate carboxylase: 119275450, 119277043, 119280409, 119316795, 119332058, 119267516, 119301282, 119269045, 119338038, 119322500, 119308818.
2) Oxaloacetate <=> (S)-Malate. (S)-Malate + NADP+ <=> Oxaloacetate + NADPH + H+ (R00343, EC 1.1.1.82). Catalysed by malate dehydrogenase (NADP+): 119293070, 119329390, 119298570, 119336111.
3) (S)-Malate <=> Pyruvate + CO2. (S)-Malate + NADP+ <=> Pyruvate + CO2 + NADPH + H+ (R00216, EC 1.1.1.40). Catalysed by malate dehydrogenase (oxaloacetate-decarboxylating)(NADP+): 119276836, 119328962, 119276953, 119368113, 119267227, 119268880, 119268972, 119275090.
4) Pyruvate <=> Phosphoenolpyruvate. ATP + Pyruvate + Orthophosphate <=> AMP + Phosphoenolpyruvate + Diphosphate (R00206, EC 2.7.9.1). Catalysed by pyruvate, orthophosphate dikinase: 119343102, 119278800, 119278811.

Pyruvate oxidation, pyruvate => acetyl-CoA (module M00307, complete in this genome):
1) Pyruvate + Thiamin diphosphate => 2-(alpha-Hydroxyethyl)thiamine diphosphate. Pyruvate + Thiamin diphosphate <=> 2-(alpha-Hydroxyethyl)thiamine diphosphate + CO2 (R00014, EC 1.2.4.1). Catalysed by pyruvate dehydrogenase E1 component subunit alpha: 119315979, 119352675, 119332248, 119322126, 119361681, 119340724; pyruvate dehydrogenase E1 component subunit beta: 119311053, 119327841, 119311691, 119298912, 119302231, 119303018, 119337482, 119307206.
2) 2-(alpha-Hydroxyethyl)thiamine diphosphate + Enzyme N6-(lipoyl)lysine <=> [Dihydrolipoyllysine-residue acetyltransferase] S-acetyldihydrolipoyllysine + Thiamin diphosphate (R03270, EC 1.2.4.1). Catalysed by pyruvate dehydrogenase E1 component subunit alpha: 119315979, 119352675, 119332248, 119322126, 119361681, 119340724; pyruvate dehydrogenase E1 component subunit beta: 119311053, 119327841, 119311691, 119298912, 119302231, 119303018, 119337482, 119307206.
3) [Dihydrolipoyllysine-residue acetyltransferase] S-acetyldihydrolipoyllysine <=> Acetyl-CoA + Enzyme N6-(dihydrolipoyl)lysine. Acetyl-CoA + Enzyme N6-(dihydrolipoyl)lysine <=> CoA + [Dihydrolipoyllysine-residue acetyltransferase] S-acetyldihydrolipoyllysine (R02569, EC 2.3.1.12). Catalysed by pyruvate dehydrogenase E2 component (dihydrolipoyllysine-residue acetyltransferase): 119309367, 119344164, 119344434, 119344657, 119345976, 119328744, 119328747, 119277386, 119315461, 119315462, 119315463, 119315464, 119315466, 119300340, 119301534, 119336461, 119322310, 119308095.
Alternative to steps 1-3: Pyruvate => Acetyl-CoA. Pyruvate + CoA + NAD+ <=> Acetyl-CoA + CO2 + NADH + H+ (R00209, EC 1.2.1.104). Catalysed by pyruvate dehydrogenase E1 component subunit alpha: 119315979, 119352675, 119332248, 119322126, 119361681, 119340724; pyruvate dehydrogenase E1 component subunit beta: 119311053, 119327841, 119311691, 119298912, 119302231, 119303018, 119337482, 119307206; dihydrolipoyl dehydrogenase: 119327113, 119327734, 119366632, 119367246, 119322044, 119362832; pyruvate dehydrogenase E2 component (dihydrolipoyllysine-residue acetyltransferase): 119309367, 119344164, 119344434, 119344657, 119345976, 119328744, 119328747, 119277386, 119315461, 119315462, 119315463, 119315464, 119315466, 119300340, 119301534, 119336461, 119322310, 119308095.
4) Enzyme N6-(dihydrolipoyl)lysine <=> Enzyme N6-(lipoyl)lysine. Enzyme N6-(dihydrolipoyl)lysine + NAD+ <=> Enzyme N6-(lipoyl)lysine + NADH + H+ (R07618, EC 1.8.1.4). Catalysed by dihydrolipoyl dehydrogenase: 119327113, 119327734, 119366632, 119367246, 119322044, 119362832.

Further reactions:
Oxaloacetate <=> (S)-Malate. (S)-Malate + NAD+ <=> Oxaloacetate + NADH + H+ (R00342, EC 1.1.1.37). Catalysed by malate dehydrogenase: 119332873, 119269103; malate dehydrogenase: 119276401, 119293066, 119311978, 119328995, 119349120, 119349661, 119298802, 119268512, 119336902, 119303315, 119287810, 119307052.
Phosphoenolpyruvate => Pyruvate. ATP + Pyruvate <=> ADP + Phosphoenolpyruvate (R00200, EC 2.7.1.40). Catalysed by pyruvate kinase: 119326392, 119363632, 119275860, 119276451, 119293701, 119294610, 119366390, 119295362, 119354608, 119300822, 119267993, 119268550, 119357113, 119286357, 119269547, 119287094, 119339081, 119288818, 119275279, 119308290.
Acetyl phosphate => Acetate. Acetyl phosphate + H2O <=> Acetate + Orthophosphate (R00317, EC 3.6.1.7). Catalysed by acylphosphatase: 119329651, 119330401, 119338747, 119339954.
Acetate <=> Acetyl adenylate. ATP + Acetate <=> Diphosphate + Acetyl adenylate (R00316, EC 6.2.1.1). Catalysed by acetyl-CoA synthetase: 119355044, 119318530, 119324568; acetate/butyrate---CoA ligase: 119296343, 119285477, 119285478.
Acetyl adenylate <=> Acetyl-CoA. Acetyl adenylate + CoA <=> AMP + Acetyl-CoA (R00236, EC 6.2.1.1). Catalysed by acetyl-CoA synthetase: 119355044, 119318530, 119324568; acetate/butyrate---CoA ligase: 119296343, 119285477, 119285478.
Acetyl-CoA => Acetoacetyl-CoA. 2 Acetyl-CoA <=> CoA + Acetoacetyl-CoA (R00238, EC 2.3.1.9). Catalysed by acetyl-CoA C-acetyltransferase: 119309465, 119352838, 119299467, 119266590, 119361866, 119274259.
Acetyl-CoA => (S)-Malate. (S)-Malate + CoA <=> Acetyl-CoA + H2O + Glyoxylate (R00472, EC 2.3.3.9). Catalysed by malate synthase: 119367969, 119355534.
(S)-Malate <=> Pyruvate. (S)-Malate + NAD+ <=> Pyruvate + CO2 + NADH + H+ (R00214, EC 1.1.1.39). Catalysed by malate dehydrogenase (decarboxylating): 119363581, 119354435, 119335465, NAD-ME2 (119271014).
Acetyl-CoA => Malonyl-CoA. ATP + Acetyl-CoA + HCO3- <=> ADP + Orthophosphate + Malonyl-CoA (R00742, EC 6.4.1.2). Catalysed by acetyl-CoA carboxylase / biotin carboxylase 1: 119312653, 119350893, 119278582, 119353036, 119270434, 119287585, 119362110.
Acetyl-CoA => alpha-Isopropylmalate. alpha-Isopropylmalate + CoA <=> Acetyl-CoA + 3-Methyl-2-oxobutanoic acid + H2O (R01213, EC 2.3.3.13). Catalysed by 2-isopropylmalate synthase: 119333301, 119302432, 119308325.
(R)-Lactate => Pyruvate. (R)-Lactate + 2 Ferricytochrome c <=> Pyruvate + 2 Ferrocytochrome c + 2 H+ (R00197, EC 1.1.2.4). Catalysed by D-lactate dehydrogenase (cytochrome): 119363723, 119314442, 119354553, 119321895.
Oxaloacetate <=> Phosphoenolpyruvate. ATP + Oxaloacetate <=> ADP + Phosphoenolpyruvate + CO2 (R00341, EC 4.1.1.49). Catalysed by phosphoenolpyruvate carboxykinase (ATP): 119285157, 119290951.
Phosphoenolpyruvate => Pyruvate. Nucleoside triphosphate + Pyruvate <=> NDP + Phosphoenolpyruvate (R02320, EC 2.7.1.40). Catalysed by pyruvate kinase: 119326392, 119363632, 119275860, 119276451, 119293701, 119294610, 119366390, 119295362, 119354608, 119300822, 119267993, 119268550, 119357113, 119286357, 119269547, 119287094, 119339081, 119288818, 119275279, 119308290.
(S)-Malate <=> Fumarate. (S)-Malate <=> Fumarate + H2O (R01082, EC 4.2.1.2). Catalysed by fumarate hydratase, class II: 119296206, 119285631.
(S)-Lactate <=> Pyruvate. (S)-Lactate + NAD+ <=> Pyruvate + NADH + H+ (R00703, EC 1.1.1.27). Catalysed by L-lactate dehydrogenase: 119328302, 119349461, 119314858, 119367127, 119358832, 119323214, 119340369, 119340542.
Ethanol <=> Acetaldehyde. Ethanol + NADP+ <=> Acetaldehyde + NADPH + H+ (R00746, EC 1.1.1.2). Catalysed by alcohol dehydrogenase (NADP+): 119344880, 119347036, 119347052, 119347090, 119347102, 119347114, 119277590, 119277592, 119349998, 119350550, 119316253, 119281991, 119282010, 119282022, 119282034, 119282046, 119282058, 119282085, 119299592, 119299636, 119334295, 119269580, 119269581, 119358736, 119308177, 119274515.
Acetaldehyde <=> Acetate. Acetaldehyde + NAD+ + H2O <=> Acetate + NADH + H+ (R00710, EC 1.2.1.3). Catalysed by aldehyde dehydrogenase (NAD+): 119365057, 119294514, 119329488, 119295284, 119317282, 119300762, 119355916, 119319575, 119286492, 119337792, 119323793, 119324217, 119308143; aldehyde dehydrogenase family 7 member A1: 119309456, 119301583.
Ethanol <=> Acetaldehyde. Ethanol + NAD+ <=> Acetaldehyde + NADH + H+ (R00754, EC 1.1.1.1). Catalysed by alcohol dehydrogenase: 119317235, 119319151, 119323701, 119361753; S-(hydroxymethyl)glutathione dehydrogenase / alcohol dehydrogenase: 119291719, 119291720, 119349959, 119318496, 119359150, 119287691, 119287693, 119324350, 119362938; alcohol dehydrogenase class-P: 119349331, 119349332, 119295352, 119330166, 119355237, 119301385, 119286350, 119286351, 119286352, 119308988.
(R)-S-Lactoylglutathione => (R)-Lactate. (R)-S-Lactoylglutathione + H2O <=> Glutathione + (R)-Lactate (R01736, EC 3.1.2.6). Catalysed by hydroxyacylglutathione hydrolase: 119311155, 119296251, 119285597, 119302476.
Methylglyoxal => (R)-Lactate. (R)-Lactate <=> Methylglyoxal + H2O (R09796, EC 4.2.1.130). Catalysed by D-lactate dehydratase: 119366304, 119332470, 119337233.
(R)-S-Lactoylglutathione <=> Methylglyoxal. (R)-S-Lactoylglutathione <=> Glutathione + Methylglyoxal (R02530, EC 4.4.1.5). Catalysed by lactoylglutathione lyase: 119327614, 119312347, 119312349, 119330683, 119353045, 119317036, 119266425, 119336064, 119303658, 119303666, 119362117.

Compounds on the reference map, across all species:
Pyruvate; Acetyl-CoA; Acetate; Oxaloacetate; Succinate; Formate; Thiamin diphosphate; Phosphoenolpyruvate; Malonyl-CoA; Acetaldehyde; Fumarate; (S)-Malate; (S)-Lactate; Acetyl phosphate; (R)-Lactate; Acetoacetyl-CoA; (S)-Lactaldehyde; Ethanol; Methylglyoxal; (R)-Lactaldehyde; (R)-2-Hydroxybutane-1,2,4-tricarboxylate; (R)-2-Ethylmalate; alpha-Isopropylmalate; Acetylenedicarboxylate; (R)-S-Lactoylglutathione; 2-Hydroxyethylenedicarboxylate; 2-(alpha-Hydroxyethyl)thiamine diphosphate; Acetyl adenylate; 2-Propylmalate; Enzyme N6-(lipoyl)lysine; Enzyme N6-(dihydrolipoyl)lysine; [Dihydrolipoyllysine-residue acetyltransferase] S-acetyldihydrolipoyllysine

Modules complete in this genome:
C4-dicarboxylic acid cycle, NADP - malic enzyme type (M00172)
CAM (Crassulacean acid metabolism), dark (M00168)
Pyruvate oxidation, pyruvate => acetyl-CoA (M00307)
CAM (Crassulacean acid metabolism), light (M00169)

Related pathways:
Glycolysis / Gluconeogenesis; Citrate cycle (TCA cycle); Fatty acid biosynthesis; Alanine, aspartate and glutamate metabolism; Glycine, serine and threonine metabolism; Valine, leucine and isoleucine biosynthesis; Lysine biosynthesis; Glyoxylate and dicarboxylate metabolism; Propanoate metabolism; Butanoate metabolism; Nicotinate and nicotinamide metabolism
